A KEGG organism pathway
Organism: Pan paniscus (bonobo) (Eukaryotes > Animals > Mammals > Primates)
The steps and any description are KEGG's general ones. This genome's genes are matched to them by orthology.

## Interactions and regulation (reference wiring, genes placed by orthology)
GRM7 activates GNAI3 group (GNAI3, GNAI2, GNAI1, GNAO1, GNB1, GNB2, GNB3, GNB4, GNB5, GNG2, GNG3, GNG4, GNG5, GNG7, GNG8, GNG10, GNG11, GNG12, GNG13, GNGT1, GNGT2, 117975026 [GNG5], 112437196 [GNG10]).
GNAI3 group activates KCNJ3.
GNAI3 group inhibits ADCY1 group (ADCY1, ADCY2, ADCY3, ADCY4, ADCY5, ADCY6, ADCY7, ADCY8, ADCY9) and CACNA1A.
ADCY1 group activates 3',5'-Cyclic AMP.
3',5'-Cyclic AMP activates PRKACA/PRKACB/PRKACG.
KCNJ3 inhibits CACNA1A.
LZTS3 binds SHANK2/SHANK1/SHANK3.
SHANK2/SHANK1/SHANK3 binds HOMER1/HOMER2/HOMER3.
HOMER1/HOMER2/HOMER3 binds HOMER1/HOMER2/HOMER3.
HOMER1/HOMER2/HOMER3 binds GRM1/GRM5.
GRM1/GRM5 activates GRIN1 group (GRIN1, GRIN2A, GRIN2B, GRIN2C, GRIN2D, GRIN3A, GRIN3B), TRPC1, GNAQ and GNAS/117974231 [GNAS].
GRM1/GRM5 binds HOMER1/HOMER2/HOMER3.
GRM1/GRM5 binds NCDN.
GRIN1 group binds DLG4.
DLG4 binds DLGAP1.
DLGAP1 binds SHANK2/SHANK1/SHANK3.
GNAS/117974231 [GNAS] activates ADCY1 group.
ADCY1 group activates L-Glutamine.
L-Glutamine activates PRKACA/PRKACB/PRKACG.
GNAQ activates PLCB2 group (PLCB2, PLCB1, PLCB4, PLCB3).
PLCB2 group activates D-myo-Inositol 1,4,5-trisphosphate and Diacylglycerol.
Diacylglycerol activates PRKCA/PRKCB/PRKCG.
PRKCA/PRKCB/PRKCG activates PLA2G4C group (PLA2G4C, PLA2G4A, PLA2G4F, PLA2G4D, PLA2G4E, 117976139 [PLA2G4], 117977805 [PLA2G4], 117979213 [PLA2G4], 129393987 [PLA2G4]), PLD1/PLD2 and MAPK3/MAPK1.
D-myo-Inositol 1,4,5-trisphosphate activates ITPR1/ITPR2/ITPR3.
HOMER1/HOMER2/HOMER3 binds ITPR1/ITPR2/ITPR3.
PPP3CB group (PPP3CB, PPP3CC, PPP3CA, PPP3R2, PPP3R1) activates GRM1/GRM5.
L-Glutamate activates GRM5, GRM3, GRM4/GRM8, GRM2/GRM3, GRIK1 group (GRIK1, GRIK2, GRIK3, GRIK4, GRIK5), GRIA1 group (GRIA1, GRIA2, GRIA3, GRIA4), GRIN1 group, GRM1/GRM5, GRM4/GRM6 and GRM7/GRM8.
GRM2/GRM3 activates GNAI3 group and GRK3/GRK2.
GRM4/GRM8 activates GNAI3 group.
GRM2/GRM3 activates GNAI2 group (GNAI3, GNAI2, GNAI1, GNAO1).
GNAI2 group inhibits ADCY1 group.
GRM7/GRM8 activates GNAI2 group.
GRM4/GRM6 activates GNAI2 group.
Calcium cation activates PRKCA/PRKCB/PRKCG.

## Genes
GRK3 (100984800): G protein-coupled receptor kinase 3 isoform X1 [K00910; EC 2.7.11.15]
GRK2 (100991802): beta-adrenergic receptor kinase 1 [K00910; EC 2.7.11.15]
PLD1 (100984892): phospholipase D1 isoform X1 [K01115; EC 3.1.4.4]
PLD2 (100985373): phospholipase D2 isoform X1 [K01115; EC 3.1.4.4]
GLS2 (100969815): glutaminase liver isoform, mitochondrial isoform X1 [K01425; EC 3.5.1.2]
GLS (100996151): glutaminase kidney isoform, mitochondrial isoform X1 [K01425; EC 3.5.1.2]
GLUL (100975375): glutamine synthetase [K01915; EC 6.3.1.2]
PRKCA (100967981): protein kinase C alpha type [K02677; EC 2.7.11.13]
CACNA1A (100971898): voltage-dependent P/Q-type calcium channel subunit alpha-1A isoform X4 [K04344]
PRKACA (100968237): cAMP-dependent protein kinase catalytic subunit alpha isoform X1 [K04345; EC 2.7.11.11]
PRKACB (100970917): cAMP-dependent protein kinase catalytic subunit beta isoform X1 [K04345; EC 2.7.11.11]
PRKACG (100982589): cAMP-dependent protein kinase catalytic subunit gamma [K04345; EC 2.7.11.11]
GNG12 (100992242): guanine nucleotide-binding protein G(I)/G(S)/G(O) subunit gamma-12 [K04347]
PPP3CB (100968593): serine/threonine-protein phosphatase 2B catalytic subunit beta isoform isoform X1 [K04348; EC 3.1.3.16]
PPP3CC (100976831): serine/threonine-protein phosphatase 2B catalytic subunit gamma isoform isoform X5 [K04348; EC 3.1.3.16]
PPP3CA (100976987): protein phosphatase 3 catalytic subunit alpha isoform X1 [K04348; EC 3.1.3.16]
MAPK3 (100979542): mitogen-activated protein kinase 3 isoform X1 [K04371; EC 2.7.11.24]
MAPK1 (100995567): mitogen-activated protein kinase 1 [K04371; EC 2.7.11.24]
GNAO1 (100991540): guanine nucleotide-binding protein G(o) subunit alpha isoform X1 [K04534]
GNB1 (100978523): guanine nucleotide-binding protein G(I)/G(S)/G(T) subunit beta-1 [K04536]
GNB2 (100982509): guanine nucleotide-binding protein G(I)/G(S)/G(T) subunit beta-2 [K04537]
GNB4 (100967770): guanine nucleotide-binding protein subunit beta-4 [K04538]
GNB5 (100990010): guanine nucleotide-binding protein subunit beta-5 [K04539]
GNG3 (100995028): guanine nucleotide-binding protein G(I)/G(S)/G(O) subunit gamma-3 [K04540]
GNG4 (100980807): guanine nucleotide-binding protein G(I)/G(S)/G(O) subunit gamma-4 [K04541]
GNG5 (100973322): guanine nucleotide-binding protein G(I)/G(S)/G(O) subunit gamma-5 [K04542]
117975026: guanine nucleotide-binding protein G(I)/G(S)/G(O) subunit gamma-5-like [K04542]
GNG7 (100983091): guanine nucleotide-binding protein G(I)/G(S)/G(O) subunit gamma-7 [K04543]
GNG8 (100987458): guanine nucleotide-binding protein G(I)/G(S)/G(O) subunit gamma-8 isoform X1 [K04544]
GNG10 (100978647): guanine nucleotide-binding protein G(I)/G(S)/G(O) subunit gamma-10 isoform X2 [K04545]
112437196: guanine nucleotide-binding protein G(I)/G(S)/G(O) subunit gamma-10 [K04545]
GNG11 (100976735): guanine nucleotide-binding protein G(I)/G(S)/G(O) subunit gamma-11 [K04546]
GNG13 (112437428): guanine nucleotide-binding protein G(I)/G(S)/G(O) subunit gamma-13 [K04547]
GNGT1 (100977074): guanine nucleotide-binding protein G(T) subunit gamma-T1 [K04548]
GNGT2 (100994102): guanine nucleotide-binding protein G(I)/G(S)/G(O) subunit gamma-T2 [K04549]
GRM1 (100968079): metabotropic glutamate receptor 1 isoform X1 [K04603]
GRM5 (100988134): metabotropic glutamate receptor 5 isoform X1 [K04604]
GRM2 (100994960): metabotropic glutamate receptor 2 isoform X1 [K04605]
GRM3 (100979630): metabotropic glutamate receptor 3 isoform X1 [K04606]
GRM4 (100978855): metabotropic glutamate receptor 4 isoform X3 [K04607]
GRM6 (100980484): metabotropic glutamate receptor 6 [K04608]
GRM7 (100976563): metabotropic glutamate receptor 7 isoform X2 [K04609]
GRM8 (100990615): metabotropic glutamate receptor 8 isoform X1 [K04610]
GNAI3 (100968961): guanine nucleotide-binding protein G(i) subunit alpha-3 [K04630]
GNAI2 (100974334): guanine nucleotide-binding protein G(i) subunit alpha-2 isoform X1 [K04630]
GNAI1 (100985590): guanine nucleotide-binding protein G(i) subunit alpha-1 isoform X3 [K04630]
GNAS (100990650): guanine nucleotide-binding protein G(s) subunit alpha isoform X2 [K04632]
117974231: neuroendocrine secretory protein 55 [K04632]
GNAQ (100986730): guanine nucleotide-binding protein G(q) subunit alpha isoform X1 [K04634]
CACNA1C (100971701): voltage-dependent L-type calcium channel subunit alpha-1C isoform X6 [K04850]
CACNA1D (100975108): voltage-dependent L-type calcium channel subunit alpha-1D isoform X4 [K04851]
ITPR1 (100984884): inositol 1,4,5-trisphosphate receptor type 1 [K04958]
ITPR2 (100980378): inositol 1,4,5-trisphosphate receptor type 2 [K04959]
ITPR3 (100982024): inositol 1,4,5-trisphosphate receptor type 3 isoform X5 [K04960]
TRPC1 (100973473): short transient receptor potential channel 1 isoform X4 [K04964]
KCNJ3 (100972367): G protein-activated inward rectifier potassium channel 1 isoform X1 [K04997]
GRIA1 (100984407): glutamate receptor 1 isoform X2 [K05197]
GRIA2 (100979970): glutamate receptor 2 isoform X2 [K05198]
GRIA3 (100995334): glutamate receptor 3 isoform X1 [K05199]
GRIA4 (100989781): glutamate receptor 4 isoform X3 [K05200]
GRIK1 (100985190): glutamate receptor ionotropic, kainate 1 isoform X4 [K05201]
GRIK2 (100983583): glutamate receptor ionotropic, kainate 2 isoform X1 [K05202]
GRIK3 (100975538): glutamate receptor ionotropic, kainate 3 [K05203]
GRIK4 (100981208): glutamate receptor, ionotropic kainate 4 [K05204]
GRIK5 (100985972): glutamate receptor ionotropic, kainate 5 isoform X1 [K05205]
GRIN1 (100987673): glutamate receptor ionotropic, NMDA 1 isoform X1 [K05208]
GRIN2A (100977852): glutamate receptor ionotropic, NMDA 2A isoform X2 [K05209]
GRIN2B (100974219): glutamate receptor ionotropic, NMDA 2B [K05210]
GRIN2C (100989438): glutamate receptor ionotropic, NMDA 2C isoform X1 [K05211]
GRIN2D (100977548): glutamate receptor ionotropic, NMDA 2D [K05212]
GRIN3A (100973890): glutamate receptor ionotropic, NMDA 3A [K05213]
GRIN3B (129394662): glutamate receptor ionotropic, NMDA 3B [K05214]
SLC1A1 (100977165): excitatory amino acid transporter 3 isoform X1 [K05612]
SLC1A2 (100988782): excitatory amino acid transporter 2 isoform X1 [K05613]
SLC1A3 (100977276): excitatory amino acid transporter 1 [K05614]
SLC1A6 (100975421): excitatory amino acid transporter 4 isoform X1 [K05617]
PLCB2 (100969344): 1-phosphatidylinositol 4,5-bisphosphate phosphodiesterase beta-2 isoform X8 [K05858; EC 3.1.4.11]
PLCB1 (100969660): 1-phosphatidylinositol 4,5-bisphosphate phosphodiesterase beta-1 isoform X2 [K05858; EC 3.1.4.11]
PLCB4 (100978643): 1-phosphatidylinositol 4,5-bisphosphate phosphodiesterase beta-4 isoform X1 [K05858; EC 3.1.4.11]
PLCB3 (100987524): 1-phosphatidylinositol 4,5-bisphosphate phosphodiesterase beta-3 [K05858; EC 3.1.4.11]
PPP3R2 (100995767): calcineurin subunit B type 2 [K06268]
PPP3R1 (117979174): calcineurin subunit B type 1 isoform X2 [K06268]
GNB3 (100968267): guanine nucleotide-binding protein G(I)/G(S)/G(T) subunit beta-3 isoform X2 [K07825]
GNG2 (100970547): guanine nucleotide-binding protein G(I)/G(S)/G(O) subunit gamma-2 [K07826]
ADCY1 (100984585): adenylate cyclase type 1 isoform X1 [K08041; EC 4.6.1.1]
ADCY2 (100992014): adenylate cyclase type 2 isoform X1 [K08042; EC 4.6.1.1]
ADCY3 (100995134): adenylate cyclase type 3 isoform X4 [K08043; EC 4.6.1.1]
ADCY4 (100978200): adenylate cyclase type 4 isoform X2 [K08044; EC 4.6.1.1]
ADCY5 (100989177): adenylate cyclase type 5 isoform X1 [K08045; EC 4.6.1.1]
ADCY6 (100991116): adenylate cyclase type 6 isoform X1 [K08046; EC 4.6.1.1]
ADCY7 (100984225): adenylate cyclase type 7 isoform X1 [K08047; EC 4.6.1.1]
ADCY8 (100994715): adenylate cyclase type 8 isoform X1 [K08048; EC 4.6.1.1]
ADCY9 (100972356): adenylate cyclase type 9 isoform X2 [K08049; EC 4.6.1.1]
DLG4 (100985837): disks large homolog 4 isoform X1 [K11828]
SLC17A7 (100972690): vesicular glutamate transporter 1 [K12302]
SLC17A6 (100993099): vesicular glutamate transporter 2 [K12302]
SLC17A8 (100993589): vesicular glutamate transporter 3 [K12302]
SLC38A3 (100979375): sodium-coupled neutral amino acid transporter 3 [K13576]
SLC38A2 (100975486): sodium-coupled neutral amino acid symporter 2 isoform X1 [K14207]
SLC38A1 (100974272): sodium-coupled neutral amino acid symporter 1 isoform X2 [K14990]
DLGAP1 (100980648): disks large-associated protein 1 isoform X8 [K15008]
SHANK2 (100976420): SH3 and multiple ankyrin repeat domains protein [K15009]
SHANK1 (100979685): SH3 and multiple ankyrin repeat domains protein [K15009]
SHANK3 (100980548): SH3 and multiple ankyrin repeat domains protein [K15009]
HOMER1 (100980670): homer protein homolog 1 isoform X1 [K15010]
HOMER2 (100991942): homer protein homolog 2 isoform X1 [K15010]
HOMER3 (100996227): homer protein homolog 3 [K15010]
PLA2G4C (100978248): cytosolic phospholipase A2 gamma isoform X1 [K16342; EC 3.1.1.4]
PLA2G4A (100984773): cytosolic phospholipase A2 [K16342; EC 3.1.1.4]
PLA2G4F (100986585): cytosolic phospholipase A2 zeta [K16342; EC 3.1.1.4]
PLA2G4D (100986912): cytosolic phospholipase A2 delta [K16342; EC 3.1.1.4]
PLA2G4E (100987249): cytosolic phospholipase A2 epsilon [K16342; EC 3.1.1.4]
117976139: cytosolic phospholipase A2 [K16342; EC 3.1.1.4]
117977805: cytosolic phospholipase A2 [K16342; EC 3.1.1.4]
117979213: cytosolic phospholipase A2 [K16342; EC 3.1.1.4]
129393987: cytosolic phospholipase A2 [K16342; EC 3.1.1.4]
PRKCB (100970296): protein kinase C beta type isoform X1 [K19662; EC 2.7.11.13]
PRKCG (100990245): protein kinase C gamma type [K19663; EC 2.7.11.13]
LZTS3 (100973440): leucine zipper putative tumor suppressor 3 [K26472]
NCDN (100994707): neurochondrin [K27819]

The pathway described above: Glutamatergic synapse - Pan paniscus (bonobo)
KEGG pathway pps04724
Class: Organismal Systems > Nervous system
